Oxidative phosphorylation in Leucophenga spilossoma

Class: Energy metabolism. Proteins placed by automatic annotation (unreviewed entries).

Member: cytochrome-c oxidase (EC 7.1.1.9). Genes: COI (A0A0R5WMF2)
  4 Fe(II)-[cytochrome c] + O2 + 8 H(+)(in) = 4 Fe(III)-[cytochrome c] + 2 H2O + 4 H(+)(out) [RHEA:11436]
